Organism: Pseudooctadecabacter jejudonensis. Proteins placed by automatic annotation (unreviewed entries).

Sub-pathway: UDP-alpha-D-glucuronate from UDP-alpha-D-glucose
Step 1 of 1: UDP-glucose 6-dehydrogenase (EC 1.1.1.22). Genes: tuaD (PSJ8397_01772, A0A1Y5SBG7)
  UDP-alpha-D-glucose + 2 NAD(+) + H2O = UDP-alpha-D-glucuronate + 2 NADH + 3 H(+) [RHEA:23596]

Pathway: UDP-alpha-D-glucuronate biosynthesis (nucleotide-sugar biosynthesis) in Pseudooctadecabacter jejudonensis.
